# Glyoxylate and dicarboxylate metabolism - Desulfovibrio aminophilus
KEGG pathway dami00630
Organism: Desulfovibrio aminophilus (Prokaryotes > Bacteria > Thermodesulfobacteriota > Desulfovibrio)
Genes are placed on KEGG's reference pathway by orthology. The organism may not use every step.
Only part of this genome's gene assignments is listed here.
Class: Metabolism > Carbohydrate metabolism

Reactions
* Glycine => Ammonia. Glycine + Tetrahydrofolate + NAD+ <=> 5,10-Methylenetetrahydrofolate + Ammonia + CO2 + NADH + H+ (R01221, EC 1.4.1.27). Catalysed by glycine cleavage system T protein (aminomethyltransferase): gcvT (ACEB74_02575).
* N-Formylderivatives => Formate. 10-Formyltetrahydrofolate + H2O <=> Formate + Tetrahydrofolate (R00944, EC 3.5.1.10). Catalysed by formyltetrahydrofolate deformylase: purU (ACEB74_11230).
